Phospholipid metabolism in Paraburkholderia fungorum

Class: Lipid metabolism. Proteins placed by automatic annotation (unreviewed entries).

Member: acyl phosphate:glycerol-3-phosphate acyltransferase (EC 2.3.1.275). Genes: plsY (SAMN05443245_2854, A0A1H1DY55)
  an acyl phosphate + sn-glycerol 3-phosphate = a 1-acyl-sn-glycero-3-phosphate + phosphate [RHEA:34075]
Member: phosphate acyltransferase (EC 2.3.1.274). Genes: plsX (SAMN05443245_2565, A0A1H1DDA0)
  a fatty acyl-[ACP] + phosphate = an acyl phosphate + holo-[ACP] [RHEA:42292]
